trans, trans-farnesyl diphosphate biosynthesis

Organism: Catharanthus roseus
Source: CroseusCyc enzyme list, placed on PMN pathways by enzyme name (computationally predicted pathway/genome database)

Identifier: PWY-5123
Synonyms: FPP biosynthesis
Pathway class: All-Trans-Farnesyl-PP-Biosynthesis
Part of: superpathway of geranylgeranyldiphosphate biosynthesis I (via mevalonate); superpathway of geranylgeranyl diphosphate biosynthesis II (via MEP)
Linked pathways: prenyl diphosphate -> methylerythritol phosphate pathway I
Evidence in the reference record: experimental

Summary (from the reference record of this pathway):
General Information: Farnesyl pyrophosphate (FPP) is a crucial compound involved in the biosynthesis of a variety of terpenoids including sesquiterpenoids and sterols. Moreover, FPP is also used in posttranslational modifications of proteins (farnesylation) which is believed to act as a membrane attachment device. The biosynthesis of FPP is largely thought to occur in the cytosol where sesquiterpenoids and sterols are produced. This cytosolic FPP is synthesized from the condensation of DMAPP (dimethylallyl pyrophosphate) and two molecules of IPP (isopentenyl pyrophosphate) originating from the mevalonate pathway I [PMID 16179482, 11289612]. However, FPP is also found in other plant organelles (plastids and mitochondria [PMID 14630967, 16179482]) where IPP and DMAPP may also originate from the methylerythritol phosphate pathway I instead of the mevalonate pathway. The synthesis of FPP is the result of two head-to-tail condensation reactions: first GPP (geranyl pyrophosphate) is formed from the condensation of DMAPP and IPP; another IPP molecule is then added to form FPP.

Steps:
1. prenyl diphosphate <=> 3-methylbut-3-en-1-yl diphosphate (EC 5.3.3.2; IPPISOM-RXN)
   enzyme: isopentenyl-diphosphate Delta-isomerase, encoded by CRO_108158, CRO_140302, CRO_107494, CRO_132986, CRO_133857
2. prenyl diphosphate + 3-methylbut-3-en-1-yl diphosphate => geranyl diphosphate + diphosphate (EC 2.5.1.1; GPPSYN-RXN)
   enzyme: geranyl diphosphate synthase, encoded by CRO_105009, CRO_121388, CRO_121392, CRO_113620, CRO_113449, CRO_127753, CRO_107706
3. geranyl diphosphate + 3-methylbut-3-en-1-yl diphosphate => (2E,6E)-farnesyl diphosphate + diphosphate (EC 2.5.1.10; FPPSYN-RXN)
   enzyme: farnesyl diphosphate synthase, encoded by CRO_105009, CRO_121386, CRO_121388, CRO_121392, CRO_113620, CRO_138554, CRO_107706
   follows step 1

Genes (14): CRO_108158, CRO_140302, CRO_107494, CRO_132986, CRO_133857, CRO_105009, CRO_121388, CRO_121392, CRO_113620, CRO_113449, CRO_127753, CRO_107706, CRO_121386, CRO_138554
